# Bilophila wadsworthia QI0013

Carbohydrate-active enzymes of this genome, by CAZy family (locus or protein name [GenBank protein]).
Taxonomy ID: 35833
Lineage: cellular organisms; Bacteria; Pseudomonadati; Thermodesulfobacteriota; Desulfovibrionia; Desulfovibrionales; Desulfovibrionaceae; Bilophila
Glycoside Hydrolases (GH) in 16 proteins; GlycosylTransferases (GT) in 36 proteins; Carbohydrate Esterases (CE) in 2 proteins; Carbohydrate-Binding Modules (CBM) in 2 proteins

GH3 (1): WCP94_002440 [XUR85800.1]
GH23 (7): WCP94_004557 [XUR87917.1]; WCP94_002121 [XUR85481.1]; WCP94_002801 [XUR86161.1]; WCP94_004094 [XUR87454.1]; WCP94_001152 [XUR84512.1]; WCP94_001448 [XUR84808.1]; WCP94_004387 [XUR87747.1]
GH23+CBM50+CBM50+CBM50 (1): WCP94_003143 [XUR86503.1]
GH57 (1): WCP94_003974 [XUR87334.1]
GH102 (3): WCP94_004138 [XUR87498.1]; WCP94_004463 [XUR87823.1]; WCP94_001524 [XUR84884.1]
GH103 (1): WCP94_001652 [XUR85012.1]
GH108 (1): WCP94_003228 [XUR86588.1]
GH133 (1): WCP94_003976 [XUR87336.1]
GT2 (6): WCP94_001473 [XUR84833.1]; WCP94_001548 [XUR84908.1]; WCP94_000169 [XUR83530.1]; WCP94_000001 [XUR83362.1]; WCP94_001745 (fragment) [XUR85105.1]; WCP94_002386 [XUR85746.1]
GT3+GT35 (1): WCP94_003973 [XUR87333.1]
GT4 (14): WCP94_001729 [XUR85089.1]; WCP94_001776 [XUR85136.1]; WCP94_002614 [XUR85974.1]; WCP94_003602 [XUR86962.1]; WCP94_003975 [XUR87335.1]; WCP94_003622 [XUR86982.1]; WCP94_002083 [XUR85443.1]; WCP94_001283 [XUR84643.1]; WCP94_001713 (fragment) [XUR85073.1]; WCP94_003274 [XUR86634.1]; WCP94_004364 [XUR87724.1]; WCP94_001740 [XUR85100.1]; WCP94_000434 [XUR83794.1]; WCP94_001739 [XUR85099.1]
GT4+GT4 (1): WCP94_001734 [XUR85094.1]
GT9 (1): WCP94_001820 [XUR85180.1]
GT19 (1): WCP94_002095 [XUR85455.1]
GT28 (1): WCP94_002600 [XUR85960.1]
GT30 (1): WCP94_001770 [XUR85130.1]
GT51 (3): WCP94_000811 [XUR84171.1]; WCP94_004175 [XUR87535.1]; WCP94_004004 (fragment) [XUR87364.1]
GT66 (1): WCP94_002319 [XUR85679.1]
GT107+GT107 (1): WCP94_000004 (fragment) [XUR83365.1]
GT119 (2): WCP94_000884 [XUR84244.1]; WCP94_002599 [XUR85959.1]
GTnc (2): WCP94_001741 [XUR85101.1]; WCP94_001708 [XUR85068.1]
CE4 (1): WCP94_002841 [XUR86201.1]
CE11 (1): WCP94_001177 [XUR84537.1]
CBM5 (1): WCP94_000232 [XUR83592.1]